Organism: Thalictrum thalictroides. Proteins placed by automatic annotation (unreviewed entries).

Member: tRNA (guanine(46)-N(7))-methyltransferase (EC 2.1.1.33). Genes: FRX31_007990 (A0A7J6WZC8)
  guanosine(46) in tRNA + S-adenosyl-L-methionine = N(7)-methylguanosine(46) in tRNA + S-adenosyl-L-homocysteine [RHEA:42708]
Other members. Genes: FRX31_034384 (A0A7J6UTZ1)

Pathway: N(7)-methylguanine-tRNA biosynthesis (trna modification) in Thalictrum thalictroides.
